CDP-diacylglycerol biosynthesis in Clathrospora elynae

Class: Phospholipid metabolism. Proteins placed by automatic annotation (unreviewed entries).

Sub-pathway: CDP-diacylglycerol from sn-glycerol 3-phosphate
Step 3 of 3: phosphatidate cytidylyltransferase (EC 2.7.7.41). Genes: EJ02DRAFT_426686 (A0A6A5SCD5)
  a 1,2-diacyl-sn-glycero-3-phosphate + CTP + H(+) = a CDP-1,2-diacyl-sn-glycerol + diphosphate [RHEA:16229]

Not placed at a step:
Other members. Genes: EJ02DRAFT_451629 (A0A6A5T8Q3)
